A KEGG organism pathway
Organism: Candidatus Accumulibacter phosphatis (Prokaryotes > Bacteria > Betaproteobacteria > Accumulibacter)
The steps and any description are KEGG's general ones. This genome's genes are matched to them by orthology.

Reaction sequence 1 (genes listed for only part of it):
1. Propanoyl-CoA => (S)-Methylmalonyl-CoA. ATP + Propanoyl-CoA + HCO3- <=> ADP + Orthophosphate + (S)-Methylmalonyl-CoA (R01859, EC 6.4.1.3). Catalysed by propionyl-CoA carboxylase alpha subunit: CAP2UW1_1136; propionyl-CoA carboxylase beta subunit: CAP2UW1_1137.
2. (S)-Methylmalonyl-CoA <=> (R)-Methylmalonyl-CoA. Reaction R02765. No gene is listed for this step.
3. (R)-Methylmalonyl-CoA <=> Succinyl-CoA (R00833, EC 5.4.99.2). Catalysed by methylmalonyl-CoA mutase: CAP2UW1_1139.

Further reactions:
- Propanoyl-CoA <=> Propenoyl-CoA. Electron-transferring flavoprotein + Propanoyl-CoA <=> Reduced electron-transferring flavoprotein + Propenoyl-CoA (R04432, EC 1.3.8.1). Catalysed by butyryl-CoA dehydrogenase: CAP2UW1_4332.
- Propenoyl-CoA <=> 3-Hydroxypropionyl-CoA. 3-Hydroxypropionyl-CoA <=> Propenoyl-CoA + H2O (R03045, EC 4.2.1.17). Catalysed by enoyl-CoA hydratase: CAP2UW1_3194; 3-hydroxyacyl-CoA dehydrogenase / enoyl-CoA hydratase / 3-hydroxybutyryl-CoA epimerase: CAP2UW1_3462.
- Oxaloacetate + Propanoyl-CoA <=> 2-Methylcitrate. 2-Methylcitrate + CoA <=> Propanoyl-CoA + Oxaloacetate + H2O (R00931, EC 2.3.3.5). Catalysed by 2-methylcitrate synthase: CAP2UW1_0708.
- 2-Methylcitrate => (Z)-But-2-ene-1,2,3-tricarboxylate. 2-Methylcitrate <=> (Z)-But-2-ene-1,2,3-tricarboxylate + H2O (R04424, EC 4.2.1.79). Catalysed by 2-methylcitrate dehydratase: CAP2UW1_0709.
- (Z)-But-2-ene-1,2,3-tricarboxylate <=> (2S,3R)-3-Hydroxybutane-1,2,3-tricarboxylate. (2S,3R)-3-Hydroxybutane-1,2,3-tricarboxylate <=> (Z)-But-2-ene-1,2,3-tricarboxylate + H2O (R04425, EC 4.2.1.99). Catalysed by aconitate hydratase 2 / 2-methylisocitrate dehydratase: CAP2UW1_2356.
- Propanoyl-CoA <=> Propionyladenylate. Propionyladenylate + CoA <=> AMP + Propanoyl-CoA (R00926, EC 6.2.1.1, 6.2.1.17). Catalysed by acetyl-CoA synthetase: CAP2UW1_2035, CAP2UW1_3755, CAP2UW1_2247; propionyl-CoA synthetase: CAP2UW1_1921.
- Propionyladenylate <=> Propanoate. ATP + Propanoate <=> Diphosphate + Propionyladenylate (R01354, EC 6.2.1.1, 6.2.1.17). Catalysed by acetyl-CoA synthetase: CAP2UW1_2035, CAP2UW1_3755, CAP2UW1_2247; propionyl-CoA synthetase: CAP2UW1_1921.
- Propanoyl-CoA => 2-Oxobutanoate. 2 Oxidized ferredoxin + 2-Oxobutanoate + CoA <=> 2 Reduced ferredoxin + Propanoyl-CoA + CO2 + 2 H+ (R01199, EC 1.2.7.1). Catalysed by pyruvate ferredoxin oxidoreductase alpha subunit: CAP2UW1_2511; pyruvate ferredoxin oxidoreductase beta subunit: CAP2UW1_2512; pyruvate ferredoxin oxidoreductase gamma subunit: CAP2UW1_2510.
- Propanoyl phosphate <=> Propanoyl-CoA. Propanoyl-CoA + Orthophosphate <=> Propanoyl phosphate + CoA (R00921, EC 2.3.1.8). Catalysed by phosphate acetyltransferase: CAP2UW1_1514, CAP2UW1_1002.
- Thiamin diphosphate + 2-Oxobutanoate => 2-(alpha-Hydroxypropyl)thiamine diphosphate. 2-Oxobutanoate + Thiamin diphosphate <=> 2-(alpha-Hydroxypropyl)thiamine diphosphate + CO2 (R10996, EC 1.2.4.4). Catalysed by 2-oxoisovalerate dehydrogenase E1 component: CAP2UW1_1243.
- 2-(alpha-Hydroxypropyl)thiamine diphosphate + Enzyme N6-(lipoyl)lysine <=> Enzyme N6-(S-propyldihydrolipoyl)lysine + Thiamin diphosphate (R10997, EC 1.2.4.4). Catalysed by 2-oxoisovalerate dehydrogenase E1 component: CAP2UW1_1243.
- Enzyme N6-(dihydrolipoyl)lysine => Enzyme N6-(lipoyl)lysine. Enzyme N6-(dihydrolipoyl)lysine + NAD+ <=> Enzyme N6-(lipoyl)lysine + NADH + H+ (R07618, EC 1.8.1.4). Catalysed by dihydrolipoyl dehydrogenase: CAP2UW1_1840, CAP2UW1_2390, CAP2UW1_4249.
- Propanoate <=> Propanoyl-CoA. Acetyl-CoA + Propanoate <=> Acetate + Propanoyl-CoA (R00928, EC 2.8.3.1). Catalysed by propionate CoA-transferase: CAP2UW1_1893, CAP2UW1_0217.
- Propanoate <=> Propanoyl phosphate. ATP + Propanoate <=> ADP + Propanoyl phosphate (R01353, EC 2.7.2.1). Catalysed by acetate kinase: CAP2UW1_1515.
- Propenoyl-CoA => Propanoyl-CoA. Propanoyl-CoA + NADP+ <=> Propenoyl-CoA + NADPH + H+ (R00919, EC 1.3.1.-). Catalysed by acrylyl-CoA reductase (NADPH): CAP2UW1_3554, CAP2UW1_1923.
- Acetyl-CoA => Malonyl-CoA. ATP + Acetyl-CoA + HCO3- <=> ADP + Orthophosphate + Malonyl-CoA (R00742, EC 6.4.1.2). Catalysed by acetyl-CoA carboxylase, biotin carboxylase subunit: CAP2UW1_4142; acetyl-CoA carboxylase carboxyl transferase subunit alpha: CAP2UW1_2098; acetyl-CoA carboxylase carboxyl transferase subunit beta: CAP2UW1_1232; acetyl-CoA carboxylase biotin carboxyl carrier protein: CAP2UW1_4143.
- Malonyl-CoA => Acetyl-CoA. Malonyl-CoA <=> Acetyl-CoA + CO2 (R00233, EC 4.1.1.9). Catalysed by malonyl-CoA decarboxylase: CAP2UW1_3616.
- (S)-Methylmalonyl-CoA => Propanoyl-CoA. (S)-Methylmalonyl-CoA <=> Propanoyl-CoA + CO2 (R00923, EC 4.1.1.-). Catalysed by methylmalonyl-CoA decarboxylase: CAP2UW1_2101.
- Succinate <=> Succinyl-CoA. ATP + Succinate + CoA <=> ADP + Orthophosphate + Succinyl-CoA (R00405, EC 6.2.1.5). Catalysed by succinyl-CoA synthetase alpha subunit: CAP2UW1_0657; succinyl-CoA synthetase beta subunit: CAP2UW1_0656.
- (S)-Lactate <=> Lactoyl-CoA. Lactoyl-CoA + Propanoate <=> (S)-Lactate + Propanoyl-CoA (R01449, EC 2.8.3.1). Catalysed by propionate CoA-transferase: CAP2UW1_1893, CAP2UW1_0217.

Compounds on the reference map, across all species:
Acetyl-CoA; Succinate; Thiamin diphosphate; Malonyl-CoA; Succinyl-CoA; beta-Alanine; Propanoyl-CoA; 2-Oxobutanoate; Glycerone phosphate; Propanoate; (S)-Lactate; 3-Oxopropanoate; (S)-Lactaldehyde; Propanal; Acrylic acid; Methylglyoxal; Propane-1,2-diol; (S)-Methylmalonyl-CoA; Propynoate; Lactoyl-CoA; Propenoyl-CoA; 3-Hydroxypropanoate; (R)-Methylmalonyl-CoA; Methylmalonate; 2-Methylcitrate; beta-Alanyl-CoA; Propanoyl phosphate; (Z)-But-2-ene-1,2,3-tricarboxylate; (2S,3R)-3-Hydroxybutane-1,2,3-tricarboxylate; Hydroxyacetone; 3-Hydroxypropionyl-CoA; Propane-1-ol; Propionyladenylate; 2-Hydroxybutanoic acid; 3-Oxopropionyl-CoA; (S)-Methylmalonate semialdehyde; Enzyme N6-(lipoyl)lysine; Enzyme N6-(dihydrolipoyl)lysine; 2-(alpha-Hydroxypropyl)thiamine diphosphate; Enzyme N6-(S-propyldihydrolipoyl)lysine; 2-Methyl-trans-aconitate

Name of this pathway: Propanoate metabolism - Candidatus Accumulibacter phosphatis
KEGG pathway app00640
Class: Metabolism > Carbohydrate metabolism

Modules complete in this genome:
- Methylcitrate cycle (M00982)

Related pathways:
- Glycolysis / Gluconeogenesis; Citrate cycle (TCA cycle); Glycine, serine and threonine metabolism; Cysteine and methionine metabolism; Valine, leucine and isoleucine degradation; beta-Alanine metabolism; Pyruvate metabolism; C5-Branched dibasic acid metabolism; Pantothenate and CoA biosynthesis
